A KEGG organism pathway
Organism: Pistricoccus aurantiacus (Prokaryotes > Bacteria > other Gammaproteobacteria > Pistricoccus)
Genes are placed on KEGG's reference pathway by orthology. The organism may not use every step.

Genes
FGL86_09475: TolC family outer membrane protein [K12340]
FGL86_09600: TolC family outer membrane protein [K12340]
FGL86_16760: TolC family protein [K12340]
secD (FGL86_01015): protein translocase subunit SecD [K03072]
secF (FGL86_01020): protein translocase subunit SecF [K03074]
secE (FGL86_02545): preprotein translocase subunit SecE [K03073]
secG (FGL86_05360): preprotein translocase subunit SecG [K03075]
secY (FGL86_02380): preprotein translocase subunit SecY [K03076]
yajC (FGL86_01010): preprotein translocase subunit YajC [K03210]
yidC (FGL86_04255): membrane protein insertase YidC [K03217]
secA (FGL86_14540): preprotein translocase subunit SecA [K03070; EC 7.4.2.8]
ftsY (FGL86_06445): signal recognition particle-docking protein FtsY [K03110]
secB (FGL86_04440): protein-export chaperone SecB [K03071]
FGL86_01390: signal recognition particle protein [K03106; EC 3.6.5.4]
tatA (FGL86_06770): Sec-independent protein translocase subunit TatA [K03116]
tatB (FGL86_06765): twin-arginine translocase subunit TatB [K03117]
tatC (FGL86_06760): twin-arginine translocase subunit TatC [K03118]
FGL86_08705: type IV secretion protein [K03200]
FGL86_08715: type IV secretion system protein [K03201]

This pathway is Bacterial secretion system - Pistricoccus aurantiacus.
KEGG pathway paur03070
Class: Environmental Information Processing > Membrane transport

Gram-negative bacteria secrete a wide range of proteins whose functions include biogenesis of organelles, such as pilli and flagella, nutrient acquisition, virulence, and efflux of drugs and other toxins. Six distinct secretion systems have been shown to mediate protein export through the inner and outer membranes of Gram-negative bacteria. These pathways are highly conserved throughout the Gram-negative bacterial species. In Gram-positive bacteria, secreted proteins are commonly translocated across the single membrane by the Sec pathway or the two-arginine (Tat) pathway.
